Pathway: Selenocompound metabolism - Erigeron canadensis (horseweed)
KEGG pathway ecad00450
Organism: Erigeron canadensis (horseweed) (Eukaryotes > Plants > Eudicots > Daisy family)
Genes are placed on KEGG's reference pathway by orthology. The organism may not use every step.
Class: Metabolism > Metabolism of other amino acids

Reactions
  L-Selenocysteine => L-Alanine + Hydrogen selenide. L-Selenocysteine + Reduced acceptor <=> Hydrogen selenide + L-Alanine + Acceptor (R03599, EC 4.4.1.16). Catalysed by cysteine desulfurase / selenocysteine lyase: 122595589.
  Selenate => Adenylyl selenate. ATP + Selenate <=> Diphosphate + Adenylyl selenate (R04929, EC 2.7.7.4). Catalysed by 3'-phosphoadenosine 5'-phosphosulfate synthase: 122595115, 122603353.
  L-Selenocystathionine => Selenohomocysteine. L-Selenocystathionine + H2O <=> Selenohomocysteine + Ammonia + Pyruvate (R04941, EC 4.4.1.13). Catalysed by cysteine-S-conjugate beta-lyase: 122582932, 122593674.
  Selenohomocysteine => L-Selenomethionine. Selenohomocysteine + 5-Methyltetrahydropteroyltri-L-glutamate <=> L-Selenomethionine + Tetrahydropteroyltri-L-glutamate (R09365, EC 2.1.1.14). Catalysed by 5-methyltetrahydropteroyltriglutamate--homocysteine methyltransferase: 122606099, 122606330.
  L-Selenomethionine => Methaneselenol. L-Selenomethionine + H2O <=> Methaneselenol + Ammonia + 2-Oxobutanoate (R04770, EC 4.4.1.11). Catalysed by methionine-gamma-lyase: 122609968.
  L-Selenomethionine <=> Se-Methylselenomethionine. S-Adenosyl-L-methionine + L-Selenomethionine <=> S-Adenosyl-L-homocysteine + Se-Methylselenomethionine (R04772, EC 2.1.1.12). Catalysed by methionine S-methyltransferase: 122591307.
  L-Selenomethionine => Selenomethionyl-tRNA(Met). ATP + L-Selenomethionine + tRNA(Met) <=> AMP + Diphosphate + Selenomethionyl-tRNA(Met) (R04773, EC 6.1.1.10). Catalysed by methionyl-tRNA synthetase: 122590277, 122596519, 122606764.
  Selenite => Hydrogen selenide. Hydrogen selenide + 3 NADP+ + 3 H2O <=> Selenite + 3 NADPH + 5 H+ (R03596, EC 1.8.1.9). Catalysed by thioredoxin reductase (NADPH): 122579119, 122581075, 122593496.
  Methylselenic acid => Methaneselenol. 2 NADPH + 2 H+ + Methylselenic acid <=> 2 NADP+ + 2 H2O + Methaneselenol (R09372, EC 1.8.1.9). Catalysed by thioredoxin reductase (NADPH): 122579119, 122581075, 122593496.
